Organism: Flavobacterium amnicola. Proteins placed by automatic annotation (unreviewed entries).

Sub-pathway: glutaryl-CoA from L-lysine
Step 6 of 6: dihydrolipoyllysine-residue succinyltransferase (EC 2.3.1.61). Genes: odhB (EQG63_02460, A0A4Q1K4X8)
  N(6)-[(R)-dihydrolipoyl]-L-lysyl-[protein] + succinyl-CoA = N(6)-[(R)-S(8)-succinyldihydrolipoyl]-L-lysyl-[protein] + CoA [RHEA:15213]

Pathway: L-lysine degradation via saccharopine pathway (amino-acid degradation) in Flavobacterium amnicola.
